Solanum_lycopersicum_SEED_model (samseaver/Plant_Metabolomics_Chapter): Cutin, suberine and wax biosynthesis
Organism: Solanum lycopersicum
6 reactions and 2 genes.
The model file names no subsystems; reactions are grouped by the subsystem or pathway that their identifiers have in BiGG, VMH, KEGG or MetaCyc, so a group may be only a fragment of its pathway.

- NADPH + O2 + H+ + Palmitate → H2O + NADP + 16-Hydroxypalmitate in the cytosol_0. Hexadecanoic acid:fatty acid omega-hydroxylase (EC 1.14.-.-, 1.14.13.-), encoded by Solyc08g081220.1.1 or Solyc01g094750.2.1.
- NADPH + O2 + H+ + Palmitate → H2O + NADP + 16-Hydroxypalmitate in the endoplasmic_Reticulum_0. Hexadecanoic acid:fatty acid omega-hydroxylase (EC 1.14.-.-, 1.14.13.-), encoded by Solyc08g081220.1.1 or Solyc01g094750.2.1.
- NADPH + O2 + H+ + 8-(3-octyloxiran-2-yl)octanoate → H2O + NADP + 18,9(10)-HEpSTA(1-) in the cytosol_0. cis 9 10 epoxystearate NADPH oxygen oxidoreductase 18 hydroxylating (EC 1.14.-.-, 1.14.13.-), encoded by Solyc08g081220.1.1 or Solyc01g094750.2.1.
- NADPH + O2 + H+ + 8-(3-octyloxiran-2-yl)octanoate → H2O + NADP + 18,9(10)-HEpSTA(1-) in the endoplasmic_Reticulum_0. cis 9 10 epoxystearate NADPH oxygen oxidoreductase 18 hydroxylating r0 (EC 1.14.-.-, 1.14.13.-), encoded by Solyc08g081220.1.1 or Solyc01g094750.2.1.
- NADPH + O2 + H+ + 9,10-Dihydroxystearic acid → H2O + NADP + 9,10,18-Trihydroxystearate in the cytosol_0. 9,10-dihydroxystearate,NADPH:oxygen oxidoreductase (18-hydroxylating) (EC 1.14.-.-, 1.14.13.-), encoded by Solyc08g081220.1.1 or Solyc01g094750.2.1.
- NADPH + O2 + H+ + 9,10-Dihydroxystearic acid → H2O + NADP + 9,10,18-Trihydroxystearate in the endoplasmic_Reticulum_0. 9,10-dihydroxystearate,NADPH:oxygen oxidoreductase (18-hydroxylating) (EC 1.14.-.-, 1.14.13.-), encoded by Solyc08g081220.1.1 or Solyc01g094750.2.1.